Organism: Halobacillus karajensis. Proteins placed by automatic annotation (unreviewed entries).

Sub-pathway: L-valine from pyruvate
Step 1 of 4: acetolactate synthase (EC 2.2.1.6). Genes: ilvH (BN983_03290, A0A024P809), ilvB_2 (BN983_03289, A0A024P982)
  2 pyruvate + H(+) = (2S)-2-acetolactate + CO2 [RHEA:25249]
Step 2 of 4: ketol-acid reductoisomerase (NADP(+)) (EC 1.1.1.86); ketol-acid reductoisomerase [NAD(P)(+)] (EC 1.1.1.383). Genes: ilvC (BN983_03291, A0A024P767)
  (2R)-2,3-dihydroxy-3-methylbutanoate + NADP(+) = (2S)-2-acetolactate + NADPH + H(+) [RHEA:22068]
  (2R,3R)-2,3-dihydroxy-3-methylpentanoate + NADP(+) = (S)-2-ethyl-2-hydroxy-3-oxobutanoate + NADPH + H(+) [RHEA:13493]
Step 3 of 4: dihydroxy-acid dehydratase (EC 4.2.1.9). Genes: ilvD_2 (BN983_00753, A0A059NW58)
  (2R,3R)-2,3-dihydroxy-3-methylpentanoate = (S)-3-methyl-2-oxopentanoate + H2O [RHEA:27694]
  (2R)-2,3-dihydroxy-3-methylbutanoate = 3-methyl-2-oxobutanoate + H2O [RHEA:24809]
Step 4 of 4: branched-chain-amino-acid transaminase (EC 2.6.1.42). Genes: ilvE (BN983_03287, A0A024P8C7)
  L-isoleucine + 2-oxoglutarate = (S)-3-methyl-2-oxopentanoate + L-glutamate [RHEA:24801]
  L-leucine + 2-oxoglutarate = 4-methyl-2-oxopentanoate + L-glutamate [RHEA:18321]
  L-valine + 2-oxoglutarate = 3-methyl-2-oxobutanoate + L-glutamate [RHEA:24813]
Step 4 of 4: branched-chain-amino-acid transaminase (EC 2.6.1.42). Genes: ilvK (BN983_01608, A0A059NYR2)
  L-isoleucine + 2-oxoglutarate = (S)-3-methyl-2-oxopentanoate + L-glutamate [RHEA:24801]
  L-valine + 2-oxoglutarate = 3-methyl-2-oxobutanoate + L-glutamate [RHEA:24813]
  L-leucine + 2-oxoglutarate = 4-methyl-2-oxopentanoate + L-glutamate [RHEA:18321]

Pathway: L-valine biosynthesis (amino-acid biosynthesis) in Halobacillus karajensis.
